Citric acid cycle in Dorea formicigenerans ERR2221257
Subsystem of AGORA2 Dorea formicigenerans ERR2221257, a genome-scale metabolic model of Dorea formicigenerans ERR2221257, version 2.01. It holds 6 reactions and 5 genes.

reaction | equation | compartment | EC | gene rule | PMID
Aconitase | Citrate <=> Isocitrate | cytosol | 4.2.1.3 | - | -
fumarate reductase | 2-Demethylmenaquinol 8 + Fumarate => 2-Demethylmenaquinone 8 + Succinate | cytosol | 1.3.99.1 | - | -
fumarate reductase | Fumarate + Ubiquinol-8 => Ubiquinone-8 + Succinate | cytosol | 1.3.99.1 | - | -
Fumarase | Fumarate + H2O <=> L-malate | cytosol | 4.2.1.2 | ERR2221257.contigs.RAST.CDS.1493 or ERR2221257.contigs.RAST.CDS.1492 | -
Oxaloacetate synthase, reversible | Citrate + CoA + H+ <=> Acetyl-CoA + H2O + Oxaloacetate | cytosol | 2.3.3.1, 2.3.3.3, 4.1.3.7 | ERR2221257.contigs.RAST.CDS.2387 or ERR2221257.contigs.RAST.CDS.902 | -
phosphoenolpyruvate carboxykinase | ATP + Oxaloacetate <=> ADP + CO2 + Phosphoenolpyruvate | cytosol | 4.1.1.49 | ERR2221257.contigs.RAST.CDS.3277 | -

Genes: ERR2221257.contigs.RAST.CDS.1493, ERR2221257.contigs.RAST.CDS.1492, ERR2221257.contigs.RAST.CDS.2387, ERR2221257.contigs.RAST.CDS.902, ERR2221257.contigs.RAST.CDS.3277